Organism: Actinotignum schaalii CCUG 27420, genome GCF_000724605.1 (Actinomycetota); 1 of 12 orthologous groups of one pathway present.

- RibF1, FAD synthase (COG0196; EC 2.7.7.2): FB03_RS00715 (WP_026428555.1, 329 aa)
Not found in this genome: ribA (COG0807), gch3 (COG2429), ArfB (COG1402), RibD1 (COG0117), RibD2 (COG1985), RibB (COG0108), RibE (COG0054), RibC (COG0307), RibCA (COG1731), RifK (COG1339), RibL (COG0615)

Pathway or system: Riboflavin/FAD biosynthesis.
